A KEGG organism pathway
Organism: Halobacterium litoreum (Prokaryotes > Archaea > Methanobacteriota > Halobacterium)
The steps and any description are KEGG's general ones. This genome's genes are matched to them by orthology.

Genes
* trpE (LT972_03250): anthranilate synthase component I [K01657; EC 4.1.3.27]
* pabB (LT972_10885): aminodeoxychorismate synthase, component I [K01657; EC 4.1.3.27]
* LT972_03255: aminodeoxychorismate/anthranilate synthase component II [K01658; EC 4.1.3.27]
* LT972_10880: aminodeoxychorismate/anthranilate synthase component II [K01658; EC 4.1.3.27]
* LT972_01250: ABC transporter ATP-binding protein [K02052]
* LT972_02860: ABC transporter substrate-binding protein [K01999]
* LT972_05895: ABC transporter substrate-binding protein [K01999]
* LT972_09830: ABC transporter substrate-binding protein [K01999]
* LT972_12000: ABC transporter substrate-binding protein [K01999]
* LT972_02865: branched-chain amino acid ABC transporter permease [K01997]
* LT972_05880: branched-chain amino acid ABC transporter permease [K01997]
* LT972_09795: branched-chain amino acid ABC transporter permease [K01997]
* LT972_12005: branched-chain amino acid ABC transporter permease [K01997]
* LT972_02870: branched-chain amino acid ABC transporter permease [K01998]
* LT972_05875: branched-chain amino acid ABC transporter permease [K01998]
* LT972_09800: branched-chain amino acid ABC transporter permease [K01998]
* LT972_12010: branched-chain amino acid ABC transporter permease [K01998]
* LT972_02875: ABC transporter ATP-binding protein [K01995]
* LT972_05890: ABC transporter ATP-binding protein [K01995]
* LT972_09805: ABC transporter ATP-binding protein [K01995]
* LT972_12015: ABC transporter ATP-binding protein [K01995]
* LT972_02880: ABC transporter ATP-binding protein [K01996]
* LT972_05885: ABC transporter ATP-binding protein [K01996]
* LT972_09810: ABC transporter ATP-binding protein [K01996]
* LT972_12020: ABC transporter ATP-binding protein [K01996]
* LT972_06150: N-acyl homoserine lactonase family protein [K13075; EC 3.1.1.81]
* LT972_01130: long-chain fatty acid--CoA ligase [K01897; EC 6.2.1.3]
* LT972_06140: long-chain fatty acid--CoA ligase [K01897; EC 6.2.1.3]
* LT972_06145: long-chain fatty acid--CoA ligase [K01897; EC 6.2.1.3]
* LT972_13215: ABC transporter substrate-binding protein [K02035]
* LT972_14625: ABC transporter substrate-binding protein [K02035]
* LT972_01755: ABC transporter permease [K02033]
* LT972_11525: ABC transporter permease [K02033]
* LT972_11530: ABC transporter permease [K02033]
* LT972_11540: ABC transporter permease [K02033]
* LT972_13210: ABC transporter permease [K02033]
* LT972_14620: ABC transporter permease [K02033]
* LT972_11535: ABC transporter permease [K02034]
* LT972_11545: ABC transporter permease [K02034]
* LT972_13205: ABC transporter permease [K02034]
* LT972_14615: ABC transporter permease [K02034]
* LT972_11550: ABC transporter ATP-binding protein [K02031]
* LT972_13220: ABC transporter ATP-binding protein [K02031]
* LT972_14610: ABC transporter ATP-binding protein [K02031]
* LT972_11555: ABC transporter ATP-binding protein [K02032]
* LT972_14605: ATP-binding cassette domain-containing protein [K02032]
* LT972_13040: S8 family serine peptidase [K14645; EC 3.4.21.-]
* secY (LT972_02965): preprotein translocase subunit SecY [K03076]
* ftsY (LT972_14290): signal recognition particle-docking protein FtsY [K03110]
* LT972_14280: signal recognition particle protein Srp54 [K03106; EC 3.6.5.4]

This pathway is Quorum sensing - Halobacterium litoreum.
KEGG pathway hlu02024
Class: Cellular Processes > Cellular community - prokaryotes
